DTDP-L-rhamnose biosynthesis in Anaeroplasma bactoclasticum

Class: Carbohydrate biosynthesis. Proteins placed by automatic annotation (unreviewed entries).

Member: dTDP-4-dehydrorhamnose 3,5-epimerase (EC 5.1.3.13). Genes: EI71_00370 (A0A397RXI4)
  dTDP-4-dehydro-6-deoxy-alpha-D-glucose = dTDP-4-dehydro-beta-L-rhamnose [RHEA:16969]
